Coenzyme metabolism > phylloquinone biosynthesis > 2-succinylbenzoate:CoA ligase (MenE)
Calamus simplicifolius, MapMan bin assignment (PLAZA 5.0)

Identifier: 7.14.4
Parent bin: Coenzyme metabolism > phylloquinone biosynthesis

Genes assigned to this bin (1):
- CALSI_Maker00018753
